D-Amino acid metabolism - Eublepharis macularius (Leopard gecko)
KEGG pathway emc00470
Organism: Eublepharis macularius (Leopard gecko) (Eukaryotes > Animals > Reptiles > Squamata)
The steps and any description are KEGG's general ones. This genome's genes are matched to them by orthology.
Class: Metabolism > Metabolism of other amino acids

Reactions:
cis-4-Hydroxy-D-proline => 1-Pyrroline-4-hydroxy-2-carboxylate. cis-4-Hydroxy-D-proline + Oxygen <=> 1-Pyrroline-4-hydroxy-2-carboxylate + Hydrogen peroxide (R04221, EC 1.4.3.3). Catalysed by D-amino-acid oxidase: DAO (129340861).
D-Ornithine => 5-Amino-2-oxopentanoic acid. D-Ornithine + H2O + Oxygen <=> 5-Amino-2-oxopentanoic acid + Ammonia + Hydrogen peroxide (R02457, EC 1.4.3.3). Catalysed by D-amino-acid oxidase: DAO.
D-Arginine => 5-Guanidino-2-oxopentanoate. D-Arginine + H2O + Oxygen <=> 5-Guanidino-2-oxopentanoate + Ammonia + Hydrogen peroxide (R02923, EC 1.4.3.3). Catalysed by D-amino-acid oxidase: DAO.
D-Aspartate => Oxaloacetate. D-Aspartate + H2O + Oxygen <=> Oxaloacetate + Ammonia + Hydrogen peroxide (R00359, EC 1.4.3.1). Catalysed by D-aspartate oxidase: DDO (129340652).
D-Glutamine => D-Glutamate. D-Glutamine + H2O <=> D-Glutamate + Ammonia (R01579, EC 3.5.1.2). Catalysed by glutaminase: GLS (129323802).
D-Glutamate => 5-Oxo-D-proline. D-Glutamate <=> 5-Oxo-D-proline + H2O (R01583, EC 4.2.1.48). Catalysed by D-glutamate cyclase: DGLUCY (129324474).
D-Serine <=> Pyruvate. D-Serine <=> Pyruvate + Ammonia (R00221, EC 4.3.1.18). Catalysed by D-serine ammonia-lyase: 129337978.
D-Proline => 1-Pyrroline-2-carboxylate. D-Proline + Oxygen <=> 1-Pyrroline-2-carboxylate + Hydrogen peroxide (R02894, EC 1.4.3.3). Catalysed by D-amino-acid oxidase: DAO.
